O-Antigen nucleotide sugar biosynthesis - Hydrocurvibacter sulfurireducens
KEGG pathway hsj00541
Organism: Hydrocurvibacter sulfurireducens (Prokaryotes > Bacteria > Campylobacterota > Hydrocurvibacte)
The steps and any description are KEGG's general ones. This genome's genes are matched to them by orthology.
Only part of this genome's gene assignments is listed here.
Class: Metabolism > Glycan biosynthesis and metabolism

[ADP-LDmanHep biosynthesis, sedoheptulose-7P => ADP-LDmanHep (module M00064, complete in this genome)]
(1) Sedoheptulose 7-phosphate <=> D-glycero-beta-D-manno-Heptose 7-phosphate (R05645, EC 5.3.1.28). Catalysed by D-sedoheptulose 7-phosphate isomerase: gmhA (WCY03_11295).
(2) D-glycero-beta-D-manno-Heptose 7-phosphate => D-glycero-beta-D-manno-Heptose 1,7-bisphosphate. ATP + D-glycero-beta-D-manno-Heptose 7-phosphate <=> ADP + D-glycero-beta-D-manno-Heptose 1,7-bisphosphate (R05646, EC 2.7.1.167). Catalysed by D-beta-D-heptose 7-phosphate kinase / D-beta-D-heptose 1-phosphate adenosyltransferase: rfaE1 (WCY03_11255).
(3) D-glycero-beta-D-manno-Heptose 1,7-bisphosphate => D-glycero-beta-D-manno-Heptose 1-phosphate. D-glycero-beta-D-manno-Heptose 1,7-bisphosphate + H2O <=> D-glycero-beta-D-manno-Heptose 1-phosphate + Orthophosphate (R05647, EC 3.1.3.82). Catalysed by D-glycero-D-manno-heptose 1,7-bisphosphate phosphatase: gmhB (WCY03_11290).
(4) D-glycero-beta-D-manno-Heptose 1-phosphate => ADP-D-glycero-beta-D-manno-heptose. ATP + D-glycero-beta-D-manno-Heptose 1-phosphate <=> Diphosphate + ADP-D-glycero-beta-D-manno-heptose (R05644, EC 2.7.7.70). Catalysed by D-beta-D-heptose 7-phosphate kinase / D-beta-D-heptose 1-phosphate adenosyltransferase: rfaE1.
(5) ADP-D-glycero-beta-D-manno-heptose <=> ADP-L-glycero-beta-D-manno-heptose (R05176, EC 5.1.3.20). Catalysed by ADP-L-glycero-D-manno-heptose 6-epimerase: rfaD (WCY03_11260).

[CMP-KDO biosynthesis, ribulose-5P => CMP-KDO (module M00063, complete in this genome)]
(1) D-Ribulose 5-phosphate <=> D-Arabinose 5-phosphate. Reaction R01530.
(2) D-Arabinose 5-phosphate => 3-Deoxy-D-manno-octulosonate 8-phosphate. 3-Deoxy-D-manno-octulosonate 8-phosphate + Orthophosphate <=> Phosphoenolpyruvate + D-Arabinose 5-phosphate + H2O (R03254, EC 2.5.1.55). Catalysed by 2-dehydro-3-deoxyphosphooctonate aldolase (KDO 8-P synthase): kdsA (WCY03_01840).
(3) 3-Deoxy-D-manno-octulosonate 8-phosphate => 3-Deoxy-D-manno-octulosonate. Reaction R03350.
(4) 3-Deoxy-D-manno-octulosonate => CMP-3-deoxy-D-manno-octulosonate. CTP + 3-Deoxy-D-manno-octulosonate <=> Diphosphate + CMP-3-deoxy-D-manno-octulosonate (R03351, EC 2.7.7.38). Catalysed by 3-deoxy-manno-octulosonate cytidylyltransferase (CMP-KDO synthetase): kdsB (WCY03_08285).

[CMP-Pse5Ac7Ac biosynthesis, UDP-GlcNAc => CMP-Pse5Ac7Ac (module M01007, partly present)]
(1) UDP-N-acetyl-alpha-D-glucosamine => UDP-2-acetamido-2,6-dideoxy-beta-L-arabino-hexos-4-ulose. UDP-N-acetyl-alpha-D-glucosamine <=> UDP-2-acetamido-2,6-dideoxy-beta-L-arabino-hexos-4-ulose + H2O (R09697, EC 4.2.1.115). Catalysed by UDP-N-acetylglucosamine 4,6-dehydratase: pseB (WCY03_01095).
(2) UDP-2-acetamido-2,6-dideoxy-beta-L-arabino-hexos-4-ulose => UDP-4-amino-4,6-dideoxy-N-acetyl-beta-L-altrosamine. UDP-4-amino-4,6-dideoxy-N-acetyl-beta-L-altrosamine + 2-Oxoglutarate <=> UDP-2-acetamido-2,6-dideoxy-beta-L-arabino-hexos-4-ulose + L-Glutamate (R09825, EC 2.6.1.92). Catalysed by UDP-4-amino-4,6-dideoxy-L-N-acetyl-beta-L-altrosamine transaminase: pseC (WCY03_01090).
(3) UDP-4-amino-4,6-dideoxy-N-acetyl-beta-L-altrosamine => UDP-2,4-bis(acetamido)-2,4,6-trideoxy-beta-L-altropyranose. Reaction R09842.
(4) UDP-2,4-bis(acetamido)-2,4,6-trideoxy-beta-L-altropyranose => 2,4-Bis(acetamido)-2,4,6-trideoxy-beta-L-altropyranose. Reaction R09834.
(5) 2,4-Bis(acetamido)-2,4,6-trideoxy-beta-L-altropyranose => Pseudaminic acid. 2,4-Bis(acetamido)-2,4,6-trideoxy-beta-L-altropyranose + Phosphoenolpyruvate + H2O <=> Pseudaminic acid + Orthophosphate (R09841, EC 2.5.1.97). Catalysed by pseudaminic acid synthase: pseI (WCY03_01040).
(6) Pseudaminic acid => CMP-pseudaminic acid. Reaction R09843.

[GDP-DDmanHep biosynthesis, sedoheptulose-7P => GDP-DDmanHep (module M01028, partly present)]
(1) Sedoheptulose 7-phosphate <=> D-glycero-alpha-D-manno-Heptose 7-phosphate (R09769, EC 5.3.1.28). Catalysed by D-sedoheptulose 7-phosphate isomerase: gmhA.
(2) D-glycero-alpha-D-manno-Heptose 7-phosphate => D-glycero-alpha-D-manno-Heptose 1,7-bisphosphate. Reaction R09770.
(3) D-glycero-alpha-D-manno-Heptose 1,7-bisphosphate => D-glycero-alpha-D-manno-Heptose 1-phosphate. D-glycero-alpha-D-manno-Heptose 1,7-bisphosphate + H2O <=> D-glycero-alpha-D-manno-Heptose 1-phosphate + Orthophosphate (R09771, EC 3.1.3.83). Catalysed by D-glycero-D-manno-heptose 1,7-bisphosphate phosphatase: gmhB.
(4) D-glycero-alpha-D-manno-Heptose 1-phosphate => GDP-D-glycero-alpha-D-manno-heptose. Reaction R09772.

[CDP-Abe biosynthesis, Glc-1P => CDP-Abe (module M01030, partly present)]
(1) D-Glucose 1-phosphate <=> CDP-glucose. CTP + D-Glucose 1-phosphate <=> Diphosphate + CDP-glucose (R00956, EC 2.7.7.33). Catalysed by glucose-1-phosphate cytidylyltransferase: rfbF (WCY03_03920).
(2) CDP-glucose => CDP-4-dehydro-6-deoxy-D-glucose. CDP-glucose <=> CDP-4-dehydro-6-deoxy-D-glucose + H2O (R02426, EC 4.2.1.45). Catalysed by CDP-glucose 4,6-dehydratase: rfbG (WCY03_03925).
(3) CDP-4-dehydro-6-deoxy-D-glucose => CDP-4-dehydro-3,6-dideoxy-D-glucose. Reaction R03391 or R03392.
(4) CDP-4-dehydro-3,6-dideoxy-D-glucose => CDP-abequose. Reaction R08711.

[CMP-Leg5Ac7Ac biosynthesis, UDP-BacNAc4NAc => CMP-Leg5Ac7Ac (module M01011, partly present)]
(1) UDP-N,N'-diacetylbacillosamine => 2,4-Diacetamido-2,4,6-trideoxy-D-mannopyranose. Reaction R10187.
(2) 2,4-Diacetamido-2,4,6-trideoxy-D-mannopyranose => N,N'-Diacetyllegionaminate. 2,4-Diacetamido-2,4,6-trideoxy-D-mannopyranose + Phosphoenolpyruvate + H2O <=> N,N'-Diacetyllegionaminate + Orthophosphate (R10304, EC 2.5.1.101). Catalysed by N,N'-diacetyllegionaminate synthase: neuB (WCY03_03780).
(3) N,N'-Diacetyllegionaminate => CMP-N,N'-diacetyllegionaminate. CTP + N,N'-Diacetyllegionaminate <=> CMP-N,N'-diacetyllegionaminate + Diphosphate (R10182, EC 2.7.7.82). Catalysed by CMP-N,N'-diacetyllegionaminic acid synthase: WCY03_03800.

[dTDP-D-Fuc4NAc biosynthesis, Glc-1P => dTDP-D-Fuc4NAc (module M01025, partly present)]
(1) D-Glucose 1-phosphate => dTDP-glucose. Reaction R02328.
(2) dTDP-glucose => dTDP-4-oxo-6-deoxy-D-glucose. dTDP-glucose <=> dTDP-4-oxo-6-deoxy-D-glucose + H2O (R06513, EC 4.2.1.46). Catalysed by dTDP-glucose 4,6-dehydratase: rfbB (WCY03_11130).
(3) dTDP-4-oxo-6-deoxy-D-glucose => dTDP-4-amino-4,6-dideoxy-D-galactose. dTDP-4-amino-4,6-dideoxy-D-galactose + 2-Oxoglutarate <=> dTDP-4-oxo-6-deoxy-D-glucose + L-Glutamate (R04438, EC 2.6.1.59). Catalysed by dTDP-4-amino-4,6-dideoxygalactose transaminase: rffA (WCY03_03830).
(4) dTDP-4-amino-4,6-dideoxy-D-galactose => dTDP-4-acetamido-4,6-dideoxy-alpha-D-galactose. Reaction R10142.

[Further reactions]
UDP-N-acetyl-alpha-D-glucosamine => UDP-2-acetamido-4-dehydro-2,6-dideoxyglucose. UDP-N-acetyl-alpha-D-glucosamine <=> UDP-2-acetamido-4-dehydro-2,6-dideoxyglucose + H2O (R10266, EC 4.2.1.135). Catalysed by UDP-N-acetylglucosamine 4,6-dehydratase: WCY03_03960.
UDP-2-acetamido-4-(D-alanylamino)-2,4,6-trideoxy-alpha-D-glucopyranose <=> UDP-2-acetamido-4-(D-alanylamino)-2,4,6-trideoxy-alpha-D-mannopyranose (R12558, EC 5.1.3.-). Catalysed by UDP-2-acetamido-4-(D-alanylamino)-2,4,6-trideoxy-alpha-D-glucose 2-epimerase: neuC (WCY03_03785).
D-Glucose 1-phosphate <=> UDP-glucose. UTP + D-Glucose 1-phosphate <=> Diphosphate + UDP-glucose (R00289, EC 2.7.7.9). Catalysed by UTP--glucose-1-phosphate uridylyltransferase: galU (WCY03_02810).
N-Acetyl-alpha-D-glucosamine 1-phosphate => UDP-N-acetyl-alpha-D-glucosamine. UTP + N-Acetyl-alpha-D-glucosamine 1-phosphate <=> Diphosphate + UDP-N-acetyl-alpha-D-glucosamine (R00416, EC 2.7.7.23). Catalysed by bifunctional UDP-N-acetylglucosamine pyrophosphorylase / glucosamine-1-phosphate N-acetyltransferase: glmU (WCY03_05090).

[Modules complete in this genome]
CMP-KDO biosynthesis, ribulose-5P => CMP-KDO (M00063)
ADP-LDmanHep biosynthesis, sedoheptulose-7P => ADP-LDmanHep (M00064)
dTDP-L-Rha biosynthesis, Glc-1P => dTDP-L-Rha (M00793)
